Glycolysis / Gluconeogenesis - Gallionella capsiferriformans
KEGG pathway gca00010
Organism: Gallionella capsiferriformans (Prokaryotes > Bacteria > Betaproteobacteria > Gallionella)
Derived from the reference map by orthology, which does not show that the pathway is active here.
Class: Metabolism > Carbohydrate metabolism

[Glycolysis (Embden-Meyerhof pathway), glucose => pyruvate (module M00001, complete in this genome)]
Step 1: alpha-D-Glucose => alpha-D-Glucose 6-phosphate. ATP + alpha-D-Glucose <=> ADP + alpha-D-Glucose 6-phosphate (R01786, EC 2.7.1.2). Catalysed by glucokinase: Galf_1325, Galf_1907.
Step 2: alpha-D-Glucose 6-phosphate <=> D-Fructose 6-phosphate (R13199, EC 5.3.1.9). Catalysed by glucose-6-phosphate isomerase: Galf_1368.
Step 3: D-Fructose 6-phosphate => D-Fructose 1,6-bisphosphate. ATP + D-Fructose 6-phosphate <=> ADP + D-Fructose 1,6-bisphosphate (R00756, EC 2.7.1.11). Catalysed by ATP-dependent phosphofructokinase / diphosphate-dependent phosphofructokinase: Galf_1238, Galf_1572.
Step 4: D-Fructose 1,6-bisphosphate <=> Glycerone phosphate + D-Glyceraldehyde 3-phosphate (R01068, EC 4.1.2.13). Catalysed by fructose-bisphosphate aldolase, class II: Galf_0032; fructose-bisphosphate aldolase, class I: Galf_1709.
Step 5: Glycerone phosphate <=> D-Glyceraldehyde 3-phosphate. D-Glyceraldehyde 3-phosphate <=> Glycerone phosphate (R01015, EC 5.3.1.1). Catalysed by triosephosphate isomerase (TIM): Galf_2146.
Step 6: D-Glyceraldehyde 3-phosphate <=> 3-Phospho-D-glyceroyl phosphate. D-Glyceraldehyde 3-phosphate + Orthophosphate + NAD+ <=> 3-Phospho-D-glyceroyl phosphate + NADH + H+ (R01061, EC 1.2.1.12). Catalysed by glyceraldehyde 3-phosphate dehydrogenase (phosphorylating): Galf_0029.
Step 7: 3-Phospho-D-glyceroyl phosphate <=> 3-Phospho-D-glycerate. ATP + 3-Phospho-D-glycerate <=> ADP + 3-Phospho-D-glyceroyl phosphate (R01512, EC 2.7.2.3). Catalysed by phosphoglycerate kinase: Galf_0030.
Step 8: 3-Phospho-D-glycerate <=> 2-Phospho-D-glycerate. 2-Phospho-D-glycerate <=> 3-Phospho-D-glycerate (R01518, EC 5.4.2.12). Catalysed by 2,3-bisphosphoglycerate-independent phosphoglycerate mutase: Galf_0212.
Step 9: 2-Phospho-D-glycerate <=> Phosphoenolpyruvate. 2-Phospho-D-glycerate <=> Phosphoenolpyruvate + H2O (R00658, EC 4.2.1.11). Catalysed by enolase 1/2/3: Galf_2205.
Step 10: Phosphoenolpyruvate => Pyruvate. ATP + Pyruvate <=> ADP + Phosphoenolpyruvate (R00200, EC 2.7.1.40). Catalysed by pyruvate kinase: Galf_0031.

[Pyruvate oxidation, pyruvate => acetyl-CoA (module M00307, complete in this genome)]
Step 1: Pyruvate + Thiamin diphosphate => 2-(alpha-Hydroxyethyl)thiamine diphosphate. Pyruvate + Thiamin diphosphate <=> 2-(alpha-Hydroxyethyl)thiamine diphosphate + CO2 (R00014, EC 1.2.4.1). Catalysed by pyruvate dehydrogenase E1 component: Galf_2670.
Step 2: 2-(alpha-Hydroxyethyl)thiamine diphosphate + Enzyme N6-(lipoyl)lysine <=> [Dihydrolipoyllysine-residue acetyltransferase] S-acetyldihydrolipoyllysine + Thiamin diphosphate (R03270, EC 1.2.4.1). Catalysed by pyruvate dehydrogenase E1 component: Galf_2670.
Step 3: [Dihydrolipoyllysine-residue acetyltransferase] S-acetyldihydrolipoyllysine <=> Acetyl-CoA + Enzyme N6-(dihydrolipoyl)lysine. Acetyl-CoA + Enzyme N6-(dihydrolipoyl)lysine <=> CoA + [Dihydrolipoyllysine-residue acetyltransferase] S-acetyldihydrolipoyllysine (R02569, EC 2.3.1.12). Catalysed by pyruvate dehydrogenase E2 component (dihydrolipoyllysine-residue acetyltransferase): Galf_2671.
- Alternative to steps 1-3: Pyruvate => Acetyl-CoA. Pyruvate + CoA + NAD+ <=> Acetyl-CoA + CO2 + NADH + H+ (R00209, EC 1.2.1.104). Catalysed by pyruvate dehydrogenase E1 component: Galf_2670; dihydrolipoyl dehydrogenase: Galf_0424; pyruvate dehydrogenase E2 component (dihydrolipoyllysine-residue acetyltransferase): Galf_2671. Alternatively: 2 Reduced ferredoxin + Acetyl-CoA + CO2 + 2 H+ <=> 2 Oxidized ferredoxin + Pyruvate + CoA (R01196, EC 1.2.7.1). Catalysed by pyruvate ferredoxin oxidoreductase alpha subunit: Galf_0061; pyruvate ferredoxin oxidoreductase beta subunit: Galf_0060; pyruvate ferredoxin oxidoreductase gamma subunit: Galf_0062.
Step 4: Enzyme N6-(dihydrolipoyl)lysine <=> Enzyme N6-(lipoyl)lysine. Enzyme N6-(dihydrolipoyl)lysine + NAD+ <=> Enzyme N6-(lipoyl)lysine + NADH + H+ (R07618, EC 1.8.1.4). Catalysed by dihydrolipoyl dehydrogenase: Galf_0424.

[Further reactions]
- D-Fructose 1,6-bisphosphate => D-Fructose 6-phosphate. D-Fructose 1,6-bisphosphate + H2O <=> D-Fructose 6-phosphate + Orthophosphate (R00762, EC 3.1.3.11). Catalysed by fructose-1,6-bisphosphatase I: Galf_0037.
- beta-D-Glucose => beta-D-Glucose 6-phosphate. ATP + beta-D-Glucose <=> ADP + beta-D-Glucose 6-phosphate (R01600, EC 2.7.1.2). Catalysed by glucokinase: Galf_1325, Galf_1907.
- alpha-D-Glucose 6-phosphate <=> beta-D-Glucose 6-phosphate (R02739, EC 5.1.3.15, 5.3.1.9). Catalysed by glucose-6-phosphate 1-epimerase: Galf_0297; glucose-6-phosphate isomerase: Galf_1368.
- alpha-D-Glucose 6-phosphate <=> beta-D-Fructose 6-phosphate (R02740, EC 5.3.1.9). Catalysed by glucose-6-phosphate isomerase: Galf_1368.
- D-Fructose 6-phosphate <=> D-Fructose 1,6-bisphosphate. Diphosphate + D-Fructose 6-phosphate <=> Orthophosphate + D-Fructose 1,6-bisphosphate (R00764, EC 2.7.1.90). Catalysed by ATP-dependent phosphofructokinase / diphosphate-dependent phosphofructokinase: Galf_1238, Galf_1572.
- Pyruvate <=> Phosphoenolpyruvate. ATP + Pyruvate + H2O <=> AMP + Phosphoenolpyruvate + Orthophosphate (R00199, EC 2.7.9.2). Catalysed by pyruvate, water dikinase: Galf_2563.
- Acetate => Acetyl-CoA. ATP + Acetate + CoA <=> AMP + Diphosphate + Acetyl-CoA (R00235, EC 6.2.1.1). Catalysed by acetyl-CoA synthetase: Galf_0009, Galf_2208.
- D-Glucose 1-phosphate <=> alpha-D-Glucose 6-phosphate (R00959, EC 5.4.2.2). Catalysed by phosphoglucomutase: Galf_2505; phosphomannomutase / phosphoglucomutase: Galf_0512.

[Modules complete in this genome]
- Glycolysis, core module involving three-carbon compounds (M00002)
- Glycolysis (Embden-Meyerhof pathway), glucose => pyruvate (M00001)
- Pyruvate oxidation, pyruvate => acetyl-CoA (M00307)
